Organism: Streptomyces sparsogenes DSM 40356. Proteins placed by automatic annotation (unreviewed entries).

Sub-pathway: sulfite from sulfate
Step 1 of 3: sulfate adenylyltransferase (EC 2.7.7.4). Genes: cysD (SPAR_03031, A0A1R1SRZ3)
  sulfate + ATP + H(+) = adenosine 5'-phosphosulfate + diphosphate [RHEA:18133]
Step 2 of 3: adenylyl-sulfate kinase (EC 2.7.1.25). Genes: cysC (SPAR_03026, A0A1R1SRP5)
  adenosine 5'-phosphosulfate + ATP = 3'-phosphoadenylyl sulfate + ADP + H(+) [RHEA:24152]

Pathway: hydrogen sulfide biosynthesis (sulfur metabolism) in Streptomyces sparsogenes DSM 40356.
